Cornified envelope formation - Oryctolagus cuniculus (rabbit)
KEGG pathway ocu04382
Organism: Oryctolagus cuniculus (rabbit) (Eukaryotes > Animals > Mammals > Lagomorpha)
Genes are placed on KEGG's reference pathway by orthology. The organism may not use every step.
Class: Organismal Systems > Development and regeneration

[Interactions and regulation (reference wiring, genes placed by orthology)]
  Key: -> activation, -| inhibition, => induced expression, =| repressed expression, --- binding, -+- dissociation, ..> indirect effect, -/- lost interaction, ... state change.
  Ultra-long-chain omega-hydroxy fatty acid --- the complex of KRT7 group (KRT7, KRT83, KRT84, KRT82, KRT75, KRT72, KRT73, KRT4, KRT79, KRT8, KRT80, KRT85, KRT5, KRT71, KRT2, KRT1, KRT3, KRT78, KRT77, 100345838 [KRT2], 100346360 [KRT2], 100348136 [KRT2], 100350481 [KRT2], 100350988 [KRT2], 100351237 [KRT2], 100351399 [KRT2], 100351653 [KRT2], 100351904 [KRT2]) + DSG1 group (DSG1, DSG2, DSG3, DSG4)

[Genes]
  SPTLC3 (100339302): serine palmitoyltransferase long chain base subunit 3 [K00654; EC 2.3.1.50]
  SPTLC1 (100344536): serine palmitoyltransferase long chain base subunit 1 [K00654; EC 2.3.1.50]
  SPTLC2 (100358555): serine palmitoyltransferase long chain base subunit 2 [K00654; EC 2.3.1.50]
  UGCG (100351712): UDP-glucose ceramide glucosyltransferase [K00720; EC 2.4.1.80]
  GBA1 (100343662): glucosylceramidase beta [K01201; EC 3.2.1.45]
  FURIN (100009442): furin, paired basic amino acid cleaving enzyme [K01349; EC 3.4.21.75]
  CAPN1 (100009089): calpain 1 [K01367; EC 3.4.22.52]
  BLMH (100009580): bleomycin hydrolase isoform X1 [K01372; EC 3.4.22.40]
  PADI6 (100350708): protein-arginine deiminase type-6 [K01481; EC 3.5.3.15]
  PADI3 (100350962): protein-arginine deiminase type-3 [K01481; EC 3.5.3.15]
  PADI2 (100357368): protein-arginine deiminase type-2 [K01481; EC 3.5.3.15]
  PADI1 (103346072): protein-arginine deiminase type-1 isoform X1 [K01481; EC 3.5.3.15]
  HAL (100357471): histidine ammonia-lyase [K01745; EC 4.3.1.3]
  PPP2R1A (100355092): protein phosphatase 2 scaffold subunit Aalpha [K03456]
  PPP2R1B (100355758): protein phosphatase 2 scaffold subunit Abeta [K03456]
  PPP2R2B (100009139): protein phosphatase 2 regulatory subunit Bbeta [K04354]
  PPP2R2A (100328616): protein phosphatase 2 regulatory subunit Balpha [K04354]
  PPP2R2C (100328617): protein phosphatase 2, regulatory subunit B, gamma [K04354]
  PPP2R2D (100348286): serine/threonine-protein phosphatase 2A 55 kDa regulatory subunit [K04354]
  PPP2CA (100009252): protein phosphatase 2 catalytic subunit alpha [K04382; EC 3.1.3.16]
  PPP2CB (100009300): protein phosphatase 2 catalytic subunit beta [K04382; EC 3.1.3.16]
  CASP14 (100101622): caspase 14 [K04401; EC 3.4.22.-]
  KDSR (100337900): 3-ketodihydrosphingosine reductase [K04708; EC 1.1.1.102]
  TGM1 (100009118): protein-glutamine gamma-glutamyltransferase K [K05619; EC 2.3.2.13]
  TGM3 (100351990): protein-glutamine gamma-glutamyltransferase E isoform X4 [K05620; EC 2.3.2.13]
  TGM5 (100359233): protein-glutamine gamma-glutamyltransferase 5 [K05622; EC 2.3.2.13]
  ABCA12 (100341171): ATP binding cassette subfamily [K05646]
  TJP1 (100346390): tight junction protein 1 [K05701]
  CLDN1 (100037713): claudin-1 [K06087]
  CLDN12 (100328633): claudin-12 [K06087]
  100337855: claudin-9 [K06087]
  CLDN7 (100338591): claudin-7 [K06087]
  CLDN22 (100340730): claudin-22 [K06087]
  CLDN4 (100340963): claudin-4 [K06087]
  CLDN25 (100341067): putative claudin-25 [K06087]
  CLDN3 (100341220): claudin-3 [K06087]
  CLDN6 (100342165): claudin-6 [K06087]
  CLDN14 (100346496): claudin-14 [K06087]
  CLDN18 (100349260): claudin-18 [K06087]
  CLDN23 (100350530): claudin-23 [K06087]
  CLDN5 (100351218): claudin-5 [K06087]
  CLDN11 (100352273): claudin-11 [K06087]
  CLDN2 (100353209): claudin 2 [K06087]
  CLDN17 (100354623): claudin-17 [K06087]
  CLDN8 (100354880): claudin-8 [K06087]
  CLDN10 (100355124): claudin-10 isoform X2 [K06087]
  CLDN16 (100356384): claudin-16 [K06087]
  CLDN20 (100356567): claudin-20 [K06087]
  CLDN19 (100357396): claudin-19 isoform X1 [K06087]
  CLDN15 (100357702): claudin-15 [K06087]
  CLDN24 (108175401): putative claudin-24 [K06087]
  CLDN34 (108175450): claudin-34 [K06087]
  OCLN (100338492): occludin [K06088]
  COL4A6 (100338437): collagen type IV alpha 6 chain [K06237]
  COL4A5 (100357427): collagen type IV alpha 5 chain [K06237]
  COL4A4 (100357900): collagen type IV alpha 4 chain [K06237]
  COL4A1 (100358256): collagen type IV alpha 1 chain [K06237]
  COL4A2 (100358522): collagen type IV alpha 2 chain [K06237]
  COL4A3 (108176892): collagen type IV alpha 3 chain [K06237]
  LAMA3 (100346886): laminin subunit alpha 3 [K06240]
  LAMA5 (103347398): laminin subunit alpha 5 [K06240]
  LAMB3 (100342905): laminin subunit beta 3 [K06244]
  ITGA6 (100008642): integrin subunit alpha 6 [K06485]
  ITGB4 (100101587): integrin subunit beta 4 [K06525]
  DSG1 (100346111): desmoglein 1 [K07596]
  DSG2 (100348149): desmoglein 2 [K07597]
  DSG3 (100347905): desmoglein 3 [K07598]
  DSG4 (100347660): desmoglein 4 [K07599]
  DSC1 (100345337): desmocollin 1 [K07600]
  COL17A1 (100339335): collagen type XVII alpha [K07603]
  100008885: keratin [K07604]
  KRT10 (100009029): keratin 10 [K07604]
  KRT12 (100009289): keratin 12 [K07604]
  KRT25 (100339178): keratin 25 [K07604]
  KRT27 (100339421): keratin, type I cytoskeletal 27 [K07604]
  KRT33A (100339844): keratin, type I cuticular Ha3-I [K07604]
  KRT28 (100339931): keratin 28 [K07604]
  KRT33B (100340088): keratin, type I cuticular Ha3-I [K07604]
  KRT34 (100340342): keratin 34 [K07604]
  KRT20 (100340434): keratin 20 [K07604]
  KRT39 (100340693): keratin 39 [K07604]
  KRT32 (100340860): keratin, type I cuticular Ha2 [K07604]
  KRT15 (100341120): keratin 15 [K07604]
  KRT16 (100341376): keratin 16 [K07604]
  KRT31 (100343164): keratin, type I cuticular Ha1 [K07604]
  100343422: keratin [K07604]
  KRT38 (100343678): keratin 38 [K07604]
  100343930: keratin [K07604]
  KRT13 (100344183): keratin, type I cytoskeletal 13 [K07604]
  KRT19 (100344434): keratin, type I cytoskeletal 19 [K07604]
  100344686: keratin [K07604]
  KRT17 (100344942): keratin 17 [K07604]
  KRT18 (100354174): keratin 18 [K07604]
  KRT26 (100357935): keratin 26 [K07604]
  KRT23 (100358195): keratin 23 [K07604]
  KRT40 (100358459): keratin 40 [K07604]
  103351631: keratin [K07604]
  KRT24 (108178500): type I keratin, acidic [K07604]
  KRT7 (100345579): keratin 7 [K07605]
  100345838: keratin [K07605]
  KRT83 (100346099): keratin, type II microfibrillar, component 7C [K07605]
  100346360: keratin [K07605]
  KRT84 (100346616): keratin 84 [K07605]
  KRT82 (100346873): keratin 82 [K07605]
  KRT75 (100347139): keratin 75 [K07605]
  KRT72 (100347394): keratin, type II cytoskeletal 72 [K07605]
  KRT73 (100347647): keratin, type II cytoskeletal 73 [K07605]
  100348136: keratin [K07605]
  KRT4 (100348388): keratin 4 [K07605]
  KRT79 (100348640): keratin [K07605]
  KRT8 (100348891): keratin 8 [K07605]
  100350481: keratin [K07605]
  KRT80 (100350733): keratin 80 [K07605]
  100350988: keratin [K07605]
  KRT85 (100351147): keratin, type II cuticular Hb5 [K07605]
  100351237: keratin [K07605]
  100351399: keratin [K07605]
  100351653: keratin [K07605]
  100351904: keratin [K07605]
  KRT5 (100352658): keratin 5 [K07605]
  KRT71 (100352913): keratin, type II cytoskeletal 71 [K07605]
  KRT2 (100353162): keratin 2 [K07605]
  KRT1 (100353415): keratin 1 [K07605]
  KRT3 (100353668): keratin 3 [K07605]
  KRT78 (100353913): keratin 78 [K07605]
  KRT77 (103348273): keratin 77 [K07605]
  ALOX12B (100342574): arachidonate 12-lipoxygenase, 12R type [K08021; EC 1.13.11.-]
  PRSS8 (103345195): prostasin [K08664; EC 3.4.21.-]
  ST14 (100101609): suppressor of tumorigenicity 14 protein [K08670; EC 3.4.21.109]
  PCSK6 (100347173): proprotein convertase subtilisin/kexin type 6 [K08672; EC 3.4.21.-]
  EPHX2 (100350230): epoxide hydrolase 2 [K08726; EC 3.3.2.10, 3.1.3.76]
  SLC27A4 (100352217): solute carrier family 27 (fatty acid transporter), member 1/4 [K08745; EC 6.2.1.-]
  JUP (100345709): junction plakoglobin [K10056]
  ELOVL1 (100350176): ELOVL fatty acid elongase 1 [K10247; EC 2.3.1.199]
  ELOVL4 (100353429): ELOVL fatty acid elongase 4 [K10249; EC 2.3.1.199]
  DSP (100354434): desmoplakin [K10381]
  DST (100345428): dystonin [K10382]
  LORICRIN (100349510): loricrin [K10385]
  PPL (100343940): periplakin [K10386]
  PKP1 (100338080): plakophilin 1 [K10387]
  PLEC (100349129): plectin [K10388]
  PPP2R3A (100353545): protein phosphatase 2 regulatory subunit B''alpha [K11583]
  PPP2R3B (100355159): protein phosphatase 2 regulatory subunit B''beta [K11583]
  PPP2R3C (100356580): protein phosphatase 2 regulatory subunit B''gamma [K11583]
  PPP2R5B (100009215): protein phosphatase 2 regulatory subunit B'beta [K11584]
  PPP2R5C (100009216): protein phosphatase 2 regulatory subunit B'gamma [K11584]
  PPP2R5E (100009434): protein phosphatase 2 regulatory subunit B'epsilon [K11584]
  PPP2R5D (100009533): protein phosphatase 2 regulatory subunit B'delta [K11584]
  PPP2R5A (100346997): protein phosphatase 2 regulatory subunit B'alpha [K11584]
  PKP2 (100347738): plakophilin 2 [K12642]
  ABHD5 (100350162): 1-acylglycerol-3-phosphate O-acyltransferase ABHD5 isoform X1 [K13699; EC 2.3.1.51]
  COL7A1 (100356561): collagen type VII alpha [K16628]
  PNPLA1 (100339908): omega-hydroxyceramide transacylase isoform X1 [K16813; EC 2.3.1.296]
  GBA2 (100357361): glucosylceramidase beta 2 [K17108; EC 3.2.1.45]
  S100A10 (100008922): protein S100-A10 [K17274]
  CYP4F22 (100348443): ultra-long-chain fatty acid omega-hydroxylase isoform X2 [K17731; EC 1.14.14.177]
  TCHH (100337740): trichohyalin [K18626]
  ALOXE3 (100342323): hydroperoxide isomerase ALOXE3 isoform X1 [K18684; EC 4.2.1.152, 5.4.4.7]
  103350047: protein S100-A7 isoform X1 [K21126]
  S100A8 (100008985): protein S100-A8 [K21127]
  S100A9 (100008704): protein S100-A9 [K21128]
  EPHX3 (100352464): epoxide hydrolase 3 [K22368; EC 3.3.2.10]
  CDSN (100338321): corneodesmosin [K23457]
  HRNR (108177671): hornerin isoform X1 [K23757]
  S100A1 (100348753): protein S100-A1 [K23758]
  S100A3 (100347250): protein S100-A3 [K23760]
  S100A4 (103344972): protein S100-A4 [K23761]
  S100A5 (100349003): protein S100-A5 [K23762]
  S100A6 (100348755): protein S100-A6 [K23764]
  S100A11 (100008975): protein S100-A11 [K23765]
  S100A13 (100345691): protein S100-A13 [K23765]
  S100A12 (100008703): protein S100-A12 [K23766]
  S100A14 (100345947): protein S100-A14 [K23767]
  S100A16 (127493558): protein S100-A16 [K23768]
  TCHHL1 (100352516): trichohyalin-like protein 1 [K23769]
  SDR9C7 (103352251): short-chain dehydrogenase/reductase family 9C member 7 [K24425; EC 1.1.1.-]
  ASPRV1 (100338554): retroviral-like aspartic protease 1 [K24552; EC 3.4.23.-]
  CERS3 (100337851): ceramide synthase 3 [K24622; EC 2.3.1.297, 2.3.1.298]
  IVL (100350505): involucrin [K28330]
  SPRR3 (100009219): small proline-rich protein 3 [K28331]
  KAZN (103352505): kazrin isoform X1 [K28344]
